lipoate salvage I

Organism: Physcomitrella patens
Source: MossCyc enzyme list, placed on PMN pathways by enzyme name (computationally predicted pathway/genome database)

Steps:
1. (R)-lipoate + ATP + H+ => [(R)-lipoyl]adenylate + diphosphate (EC 2.7.7.63; RXN-8654)
   enzyme: lipoate-ATP adenylate transferase, encoded by Pp3s30_306, Pp3c2_33530
2. [(R)-lipoyl]adenylate + a [lipoyl-carrier protein]-L-lysine => a [lipoyl-carrier protein]-N6-[(R)-lipoyl]-L-lysine + AMP + 2 H+ (EC 2.7.7.63; RXN-8655)
   enzyme: lipoyl-adenylate--protein ligase, encoded by Pp3s30_306, Pp3c2_33530

Genes (2): Pp3s30_306, Pp3c2_33530

Identifier: PWY0-522
Pathway class: Lipoate Biosynthesis and Salvage
Evidence in the reference record: experimental

Summary (from the reference record of this pathway):
About lipoate

(R)-lipoate is a sulfur-containing cofactor found in many prokaryotic and eukaryotic organisms. It is utilized by several enzymes involved in oxidative metabolism, including the pyruvate dehydrogenase complex [PMID 814874, 6794598, 8444795], the 2-oxoglutarate decarboxylation to succinyl-CoA [PMID 814874, 6794598, 8444795], the 2-oxoisovalerate decarboxylation to isobutanoyl-CoA [PMID 2188967], and the glycine cleavage [PMID 1655709, 8444795].

Each of these enzyme complexes is composed of multiple copies of three enzymes: a substrate-specific decarboxylase-dehydrogenase (E1), a dihydrolipoamide acyltransferase (E2) specific for each type of complex, and a dihydrolipoamide dehydrogenase (E3), a flavoprotein that is a common component of these multienzyme complexes. E1 catalyzes both the decarboxylation of the α-keto acid and the subsequent reductive acylation of the lipoyl moiety, which is covalently bound to E2. E2 catalyzes the acyl transfer step, and E3 catalyzes the reoxidation of the dihydrolipoyl moiety with NAD as the ultimate electron acceptor [PMID 2188967]. The lipoate cofactor is bound to the E2 by an amide linkage between its carboxylate moiety and a specific lysine residue in the enzyme [PMID 8444795].

About This Pathway

In this pathway the enzyme lipoate-protein ligase A (LplA, LplB or LplJ, depending on strain) attaches pre-existing lipoate that has been imported from outside the cell to an E2 enzyme, thus catalyzing a salvage pathway [PMID 8002607]. The pathway has been shown to occur in archaea [PMID 19520844], bacteria [PMID 8206909, 8002607] and animals [PMID 10103005, 11382754].

It is generally believed that mammals primarily rely on salvaged (R)-lipoate. Even though the genes encoding LipA and LipB have been identified in mammalian genomes, and it has been shown that mammalian cells are capable of synthesizing (R)-lipoate in mitochondria [PMID 11389890], their significance is not fully understood. The ligation of salvaged (R)-lipoate in mammals is performed by a single enzyme, LplA (lipoate protein ligase A), which catalyzes both the activation of (R)-lipoate to a lipoyl-adenylate intermediate, and the ligation of the later to the E2 subunits, as described here [PMID 10103005, 11382754]. A similar enzyme has been characterized in bacteria [PMID 8206909, 8002607].

In most Archaea the enzyme that catalyzes these reactions is a heterodimer, composed of proteins encoded by lplA and lplB genes [PMID 19520844]. LplB is required for lipoyl-adenylate formation but is not required for transfer of the lipoyl moiety of lipoyl-adenylate to acceptor proteins [PMID 19520844].

For the de novo synthesis of lipoate from octanoate or octanoyl-[acp], see lipoate biosynthesis and incorporation I and lipoate biosynthesis and incorporation II.
